A KEGG organism pathway
Organism: Candidatus Tenderia electrophaga (Prokaryotes > Bacteria > other Gammaproteobacteria > Tenderia)
Genes are placed on KEGG's reference pathway by orthology. The organism may not use every step.

Reactions
* Phosphatidylcholine => (9Z,12Z,15Z)-Octadecatrienoic acid. Phosphatidylcholine + H2O <=> 1-Acyl-sn-glycero-3-phosphocholine + (9Z,12Z,15Z)-Octadecatrienoic acid (R07859, EC 3.1.1.4). Catalysed by phospholipase A1/A2: Tel_02660.
* Phosphatidylcholine => (9Z,12Z,15Z)-Octadecatrienoic acid. Phosphatidylcholine + H2O <=> 2-Acyl-sn-glycero-3-phosphocholine + (9Z,12Z,15Z)-Octadecatrienoic acid (R07860, EC 3.1.1.32). Catalysed by phospholipase A1/A2: Tel_02660.

The pathway described above: alpha-Linolenic acid metabolism - Candidatus Tenderia electrophaga
KEGG pathway tee00592
Class: Metabolism > Lipid metabolism
